Organism: Magnolia biondii
Source: MapMan bin assignment (PLAZA 5.0)

Complex (8):
MBI08_g01796_MAGBIO, MBI08_g23108_MAGBIO, MBI05_g00394_MAGBIO, MBI18_g40469_MAGBIO, MBI02_g36598_MAGBIO, MBI09_g15241_MAGBIO, MBI18_g06814_MAGBIO, MBI17_g12238_MAGBIO

BLOC-1 regulatory complex (3):
MBI15_g36803_MAGBIO, MBI15_g06972_MAGBIO, MBI07_g35969_MAGBIO

MapMan bin: Vesicle trafficking > endocytic trafficking > Retromer-mediated protein recycling
Identifier: 22.4.2
Parent bin: Vesicle trafficking > endocytic trafficking
Child terms with annotated genes: Vesicle trafficking > endocytic trafficking > Retromer-mediated protein recycling > Retromer complex (8); Vesicle trafficking > endocytic trafficking > Retromer-mediated protein recycling > BLOC-1 regulatory complex (3)
